L-valine biosynthesis in Aliiroseovarius halocynthiae

Class: Amino-acid biosynthesis. Proteins placed by automatic annotation (unreviewed entries).

Sub-pathway: L-valine from pyruvate
Step 1 of 4: acetolactate synthase (EC 2.2.1.6). Genes: ilvN (FIL88_05355, A0A545SVK3), FIL88_05360 (A0A545SVM4)
  2 pyruvate + H(+) = (2S)-2-acetolactate + CO2 [RHEA:25249]
Step 2 of 4: ketol-acid reductoisomerase (NADP(+)) (EC 1.1.1.86); ketol-acid reductoisomerase [NAD(P)(+)] (EC 1.1.1.383). Genes: ilvC (FIL88_09800, A0A545SRC0)
  (2R)-2,3-dihydroxy-3-methylbutanoate + NADP(+) = (2S)-2-acetolactate + NADPH + H(+) [RHEA:22068]
  (2R,3R)-2,3-dihydroxy-3-methylpentanoate + NADP(+) = (S)-2-ethyl-2-hydroxy-3-oxobutanoate + NADPH + H(+) [RHEA:13493]
Step 3 of 4: dihydroxy-acid dehydratase (EC 4.2.1.9). Genes: ilvD (FIL88_10865, A0A545SQ28)
  (2R)-2,3-dihydroxy-3-methylbutanoate = 3-methyl-2-oxobutanoate + H2O [RHEA:24809]
  (2R,3R)-2,3-dihydroxy-3-methylpentanoate = (S)-3-methyl-2-oxopentanoate + H2O [RHEA:27694]
Step 4 of 4: branched-chain-amino-acid transaminase (EC 2.6.1.42). Genes: ilvE (FIL88_10760, A0A545SQ03)
  L-leucine + 2-oxoglutarate = 4-methyl-2-oxopentanoate + L-glutamate [RHEA:18321]
  L-valine + 2-oxoglutarate = 3-methyl-2-oxobutanoate + L-glutamate [RHEA:24813]
  L-isoleucine + 2-oxoglutarate = (S)-3-methyl-2-oxopentanoate + L-glutamate [RHEA:24801]
